Protein lipoylation via endogenous pathway in Albidovulum aquaemixtae

Class: Protein modification. Proteins placed by automatic annotation (unreviewed entries).

Sub-pathway: protein N(6)-(lipoyl)lysine from octanoyl-[acyl-carrier-protein]
Step 1 of 2: lipoyl(octanoyl) transferase (EC 2.3.1.181). Genes: lipB (DEA8626_02025, A0A2R8B7A2)
  octanoyl-[ACP] + L-lysyl-[protein] = N(6)-octanoyl-L-lysyl-[protein] + holo-[ACP] + H(+) [RHEA:17665]
Step 2 of 2: lipoyl synthase (EC 2.8.1.8). Genes: lipA (DEA8626_01302, A0A2R8B5B6)
  [[Fe-S] cluster scaffold protein carrying a second [4Fe-4S](2+) cluster] + N(6)-octanoyl-L-lysyl-[protein] + 2 oxidized [2Fe-2S]-[ferredoxin] + 2 S-adenosyl-L-methionine + 4 H(+) = [[Fe-S] cluster scaffold protein] + N(6)-[(R)-dihydrolipoyl]-L-lysyl-[protein] + 4 Fe(3+) + 2 hydrogen sulfide + 2 5'-deoxyadenosine + 2 L-methionine + 2 reduced [2Fe-2S]-[ferredoxin] [RHEA:16585]
